Organism: Nocardia flavorosea. Proteins placed by automatic annotation (unreviewed entries).

Sub-pathway: (R)-pantoate from 3-methyl-2-oxobutanoate
Step 1 of 2: 3-methyl-2-oxobutanoate hydroxymethyltransferase (EC 2.1.2.11). Genes: panB (HGA15_14615, A0A846YI96)
  (6R)-5,10-methylene-5,6,7,8-tetrahydrofolate + 3-methyl-2-oxobutanoate + H2O = 2-dehydropantoate + (6S)-5,6,7,8-tetrahydrofolate [RHEA:11824]

Sub-pathway: beta-alanine from L-aspartate
Step 1 of 1: aspartate 1-decarboxylase (EC 4.1.1.11). Genes: panD (HGA15_07530, A0A846YA51)
  L-aspartate + H(+) = beta-alanine + CO2 [RHEA:19497]

Sub-pathway: (R)-pantothenate from (R)-pantoate and beta-alanine
Step 1 of 1: pantoate--beta-alanine ligase (AMP-forming) (EC 6.3.2.1). Genes: panC (HGA15_07535, A0A846YE54)
  (R)-pantoate + beta-alanine + ATP = (R)-pantothenate + AMP + diphosphate + H(+) [RHEA:10912]

Pathway: (R)-pantothenate biosynthesis (cofactor biosynthesis) in Nocardia flavorosea.
